Menaquinone biosynthesis in Methylotenera versatilis 301

Genome GCF_000093025.1 (Betaproteobacteria); 3 of 12 orthologous groups present.

- MenH, 2-succinyl-6-hydroxy-2,4-cyclohexadiene-1-carboxylate synthase (COG0596; EC 4.2.99.20): M301_RS02990 (WP_013147281.1, 268 aa), M301_RS10435 (WP_013148745.1, 301 aa), M301_RS12420 (WP_013149134.1, 320 aa)
  5-enolpyruvoyl-6-hydroxy-2-succinyl-cyclohex-3-ene-1-carboxylate = (1R,6R)-6-hydroxy-2-succinyl-cyclohexa-2,4-diene-1-carboxylate + pyruvate
- MenE/FadK, O-succinylbenzoic acid-CoA ligase (COG0318; EC 6.2.1.26): M301_RS10540 (WP_013148765.1, 411 aa), M301_RS13315 (WP_013149305.1, 710 aa)
  2-succinylbenzoate + ATP + CoA = 2-succinylbenzoyl-CoA + AMP + diphosphate
- FadM, 1,4-dihydroxy-2-naphthoyl-CoA hydrolase (COG0824; EC 3.1.2.28): M301_RS12660 (WP_013149179.1, 145 aa)
  1,4-dihydroxy-2-naphthoyl-CoA + H2O = 1,4-dihydroxy-2-naphthoate + CoA + H(+)
Not found in this genome: MenF (COG1169), MenD (COG1165), MenC (COG1441), MenB (COG0447), MenA (COG1575), MqnA (COG1427), Add (COG1816), MtnN (COG0775), MqnD (COG2107)
